# Quorum sensing - Geoalkalibacter halelectricus
KEGG pathway ghc02024
Organism: Geoalkalibacter halelectricus (Prokaryotes > Bacteria > Thermodesulfobacteriota > Geoalkalibacter)
Derived from the reference map by orthology, which does not show that the pathway is active here.
Class: Cellular Processes > Cellular community - prokaryotes

Interactions and regulation (reference wiring, genes placed by orthology)
- Key: -> activation, -| inhibition, => induced expression, =| repressed expression, --- binding, -+- dissociation, ..> indirect effect, -/- lost interaction, ... state change.
- L9S41_07050 [glrK] -> L9S41_07040 [glrR] (phosphorylation)
- L9S41_05920 [crp] => L9S41_13095 [zur]

Genes
- hfq (L9S41_12300): RNA chaperone Hfq [K03666]
- trpE (L9S41_15080): anthranilate synthase component I [K01657; EC 4.1.3.27]
- L9S41_15085: aminodeoxychorismate/anthranilate synthase component II [K01658; EC 4.1.3.27]
- L9S41_14360: 3-deoxy-7-phosphoheptulonate synthase [K01626; EC 2.5.1.54]
- L9S41_07050: HAMP domain-containing histidine kinase [K07711; EC 2.7.13.3]
- L9S41_07040: sigma 54-interacting transcriptional regulator [K07715]
- trbB (L9S41_17025): P-type conjugative transfer ATPase TrbB [K20527; EC 7.4.2.8]
- L9S41_17030: TrbC/VirB2 family protein [K20528]
- L9S41_17035: conjugal transfer protein TrbD [K20529]
- L9S41_17040: hypothetical protein [K20530; EC 7.4.2.8]
- trbJ (L9S41_17045): P-type conjugative transfer protein TrbJ [K20266]
- trbF (L9S41_17060): conjugal transfer protein TrbF [K20531]
- trbG (L9S41_17065): P-type conjugative transfer protein TrbG [K20532]
- L9S41_17075: hypothetical protein [K20533]
- L9S41_05370: long-chain fatty acid--CoA ligase [K01897; EC 6.2.1.3]
- L9S41_11085: AMP-binding protein [K01897; EC 6.2.1.3]
- L9S41_05920: cyclic nucleotide-binding domain-containing protein [K10914]
- L9S41_13095: transcriptional repressor [K09823]
- ribD (L9S41_03395): bifunctional diaminohydroxyphosphoribosylaminopyrimidine deaminase/5-amino-6-(5-phosphoribosylamino)uracil reductase RibD [K11752; EC 3.5.4.26, 1.1.1.193]
- L9S41_16180: efflux transporter outer membrane subunit [K18139]
- L9S41_17775: peptide-binding protein [K02035]
- L9S41_17780: ABC transporter permease [K02033]
- L9S41_17790: ABC transporter permease [K02034]
- L9S41_07360: ABC transporter ATP-binding protein [K02031]
- L9S41_07365: dipeptide ABC transporter ATP-binding protein [K02032]
- yidC (L9S41_10145): membrane protein insertase YidC [K03217]
- secE (L9S41_14870): preprotein translocase subunit SecE [K03073]
- secG (L9S41_04230): preprotein translocase subunit SecG [K03075]
- secY (L9S41_15035): preprotein translocase subunit SecY [K03076]
- yajC (L9S41_13560): preprotein translocase subunit YajC [K03210]
- secA (L9S41_08065): preprotein translocase subunit SecA [K03070; EC 7.4.2.8]
- ftsY (L9S41_05990): signal recognition particle-docking protein FtsY [K03110]
- ffh (L9S41_00470): signal recognition particle protein [K03106; EC 3.6.5.4]
